7-cyano-7-deazaguanine biosynthesis in Legionella steelei

Class: Purine metabolism. Proteins placed by automatic annotation (unreviewed entries).

Member: 6-carboxytetrahydropterin synthase (EC 4.1.2.50). Genes: Lste_2753 (A0A0W0ZK87)
  7,8-dihydroneopterin 3'-triphosphate + H2O = 6-carboxy-5,6,7,8-tetrahydropterin + triphosphate + acetaldehyde + 2 H(+) [RHEA:27966]
Member: 7-carboxy-7-deazaguanine synthase (EC 4.3.99.3). Genes: queE (Lste_3214, A0A0W0ZCU2)
  6-carboxy-5,6,7,8-tetrahydropterin + H(+) = 7-carboxy-7-carbaguanine + NH4(+) [RHEA:27974]
Member: 7-cyano-7-deazaguanine synthase (EC 6.3.4.20). Genes: queC (Lste_2771, A0A0W0ZKC6)
  7-carboxy-7-carbaguanine + NH4(+) + 2 ATP = 7-cyano-7-carbaguanine + 2 AMP + 2 diphosphate + 2 H(+) [RHEA:27982]
